Synthesis of bile acids and bile salts via 7alpha-hydroxycholesterol

Organism: Rattus norvegicus
Source: Reactome R-RNO-193368; GO: bile acid biosynthetic process (GO:0006699)

Inferred computationally, by protein orthology, from the curated human pathway; names of forms and residue numbers follow that pathway's proteins.

References, PMID: 12543708

Part of: Synthesis of bile acids and bile salts

Steps, following the curated links (steps without a link are placed after those that make their inputs):

Step 1: 5beta-cholestan-3alpha, 7alpha-diol is hydroxylated to 5beta-cholestan-3alpha, 7alpha, 26-triol
Inputs: O2 + H+ + 5beta-cholestan-3alpha, 7alpha-diol + NADPH
Outputs: H2O + 5beta-cholestan-3alpha,7alpha,26-triol + NADP+
Compartment: mitochondrial matrix
Catalyst: Cyp27a1, steroid hydroxylase activity
Where:
  5beta-cholestan-3alpha, 7alpha-diol = 5beta-cholestane-3alpha,7alpha-diol
  5beta-cholestan-3alpha,7alpha,26-triol = 5beta-cholestane-3alpha,7alpha,26-triol
References, PMID: 1708392, 9660774, 2019602
Leads to: step 2

Step 2: 5beta-cholestan-3alpha, 7alpha, 26-triol is oxidized to 3alpha, 7alpha-dihydroxy-5beta-cholestan-26-al
Inputs: 5beta-cholestan-3alpha,7alpha,26-triol + NADP+
Outputs: 3alpha,7alpha-dihydroxy-5beta-cholestan-26-al + H+ + NADPH
Compartment: mitochondrial matrix
Catalyst: Cyp27a1, steroid hydroxylase activity
References, PMID: 1708392, 9660774
Leads to: step 3

Step 3: 3alpha, 7alpha-dihydroxy-5beta-cholestan-26-al is oxidized to 3alpha, 7alpha-dihydroxy-5beta-cholestanoate (DHCA)
Inputs: 3alpha,7alpha-dihydroxy-5beta-cholestan-26-al + O2 + H+ + NADPH
Outputs: H2O + DHCA + NADP+
Compartment: mitochondrial matrix
Catalyst: Cyp27a1, steroid hydroxylase activity
Where:
  DHCA = 3alpha,7alpha-dihydroxy-5beta-cholestan-26-oic acid
References, PMID: 1708392, 9660774

Step 4: DHCA is conjugated with Coenzyme A (SLC27A2 VLCS)
Inputs: DHCA + CoA-SH + ATP
Outputs: PPi + AMP + 25(R) DHCA-CoA
Compartment: cytosol
Catalyst: Slc27a2 [endoplasmic reticulum membrane], long-chain fatty acid-CoA ligase activity (EC 6.2.1.3)
Where:
  CoA-SH = coenzyme A(4-)
  25(R) DHCA-CoA = 3alpha,7alpha-dihydroxy-5beta-cholestan-26-oyl-CoA
References, PMID: 10479480, 10749848, 11980911

Step 5: DHCA is conjugated with Coenzyme A (SLC27A5 BACS)
Inputs: DHCA + CoA-SH + ATP
Outputs: PPi + AMP + 25(R) DHCA-CoA
Compartment: cytosol
Catalyst: Slc27a5 [endoplasmic reticulum membrane], long-chain fatty acid-CoA ligase activity (EC 6.2.1.3)
References, PMID: 10479480, 10749848, 11980911

Step 6: 25(R) DHCA-CoA => 25(S) DHCA-CoA
Inputs: 25(R) DHCA-CoA
Outputs: 25(S) DHCA-CoA
Compartment: peroxisomal matrix
Catalyst: AMACR, alpha-methylacyl-CoA racemase activity (EC 5.1.99.4)
Where:
  25(S) DHCA-CoA = 3alpha,7alpha-dihydroxy-5beta-cholestan-26-oyl-CoA
References, PMID: 10655068, 11060344, 7649182
Leads to: step 7

Step 7: 25(S) DHCA-CoA + O2 => 25(S) 3alpha,7alpha-dihydroxy-5beta-cholest-24-enoyl-CoA + H2O2
Inputs: 25(S) DHCA-CoA + O2
Outputs: 3alpha,7alpha-dihydroxy-5beta-cholest-24-enoyl-CoA + H2O2
Compartment: peroxisomal matrix
Catalyst: ACOX2:FAD, acyl-CoA oxidase activity (EC 1.3.3.6)
Where:
  ACOX2:FAD = complex of ACOX2, FAD(3-)
References, PMID: 8943006, 8387517
Leads to: step 8

Step 8: 25(S) 3alpha,7alpha-dihydroxy-5beta-cholest-24-enoyl-CoA + H2O => (24R, 25R) 3alpha,7alpha,24-trihydroxy-5beta-cholestanoyl-CoA
Inputs: 3alpha,7alpha-dihydroxy-5beta-cholest-24-enoyl-CoA + H2O
Outputs: 3,7,24THCA-CoA
Compartment: peroxisomal matrix
Catalyst: HSD17B4 dimer, 3alpha,7alpha,12alpha-trihydroxy-5beta-cholest-24-enoyl-CoA hydratase activity (EC 4.2.1.107)
Where:
  3,7,24THCA-CoA = 3alpha,7alpha,24-trihydroxy-5beta-cholestan-26-oyl-CoA
  HSD17B4 dimer = complex of 2 HSD17B4(1-736) (Hsd17b4)
References, PMID: 8902629, 16766224
Leads to: step 9

Step 9: (24R, 25R) 3alpha,7alpha,24-trihydroxy-5beta-cholestanoyl-CoA is oxidized to 3alpha,7alpha-dihydroxy-5beta-cholest-24-one-CoA
Inputs: NAD + 3,7,24THCA-CoA
Outputs: H+ + NADH + 3alpha,7alpha-dihydroxy-5beta-cholest-24-one-CoA
Compartment: peroxisomal matrix
Catalyst: HSD17B4 dimer, (3S)-3-hydroxyacyl-CoA dehydrogenase (NAD+) activity (EC 1.1.1.35)
Where:
  3alpha,7alpha-dihydroxy-5beta-cholest-24-one-CoA = 3alpha,7alpha-dihydroxy-24-oxo-5beta-cholestan-26-oyl-CoA
References, PMID: 8902629, 16766224
Follows, from another pathway: 3,7,24THCA-CoA => (24R, 25R) 3alpha,7alpha,24-trihydroxy-5beta-cholestanoyl-CoA (in Synthesis of bile acids and bile salts via 24-hydroxycholesterol)
Leads to: step 10

Step 10: 3alpha,7alpha-dihydroxy-5beta-cholan-24-one-CoA + CoASH => chenodeoxycholoyl-CoA (3alpha,7alpha-dihydroxy-5beta-cholan-24-one-CoA) + propionyl CoA
Inputs: CoA-SH + 3alpha,7alpha-dihydroxy-5beta-cholest-24-one-CoA
Outputs: propionyl CoA + chenodeoxycholoyl-CoA
Compartment: peroxisomal matrix
Catalyst: SCP2-1, propionyl-CoA C2-trimethyltridecanoyltransferase activity (EC 2.3.1.176)
References, PMID: 1703300, 10706581, 12543708
Leads to: step 11

Step 11: Chenodeoxycholoyl CoA reacts with glycine or taurine to form glycochenodeoxycholate or taurochenodeoxycholate
Inputs: chenodeoxycholoyl-CoA + Gly, TAU
Outputs: CoA-SH + chenodeoxycholate bile salts
Compartment: peroxisomal matrix
Catalyst: BAAT, acyltransferase activity (EC 2.3)
Where:
  Gly, TAU = any of Gly, TAU
  Gly = glycine zwitterion
  TAU = taurine zwitterion
  chenodeoxycholate bile salts = any of glycochenodeoxycholate, taurochenodeoxycholate
  taurochenodeoxycholate = taurochenodeoxycholic acid
References, PMID: 12543708, 10884298, 8034703, 11980911

Step 12: CYP27A1 27-hydroxylates 5bCHOL3a,7a,12a-triol
Inputs: 5bCHOL3a,7a,12a-triol + O2 + H+ + NADPH
Outputs: H2O + 5bCHOL3a,7a,12a,27-tetrol + NADP+
Compartment: mitochondrial matrix
Catalyst: Cyp27a1, steroid hydroxylase activity
Where:
  5bCHOL3a,7a,12a-triol = 5beta-cholestane-3alpha,7alpha,12alpha-triol
  5bCHOL3a,7a,12a,27-tetrol = 5beta-cholestane-3alpha,7alpha,12alpha,26-tetrol
References, PMID: 1708392, 9660774, 2019602
Leads to: step 13

Step 13: 5beta-cholestan-3alpha,7alpha,12alpha,27-tetrol is oxidized to 3alpha,7alpha,12alpha-trihydroxy-5beta-cholestan-27-al
Inputs: 5bCHOL3a,7a,12a,27-tetrol + NADP+
Outputs: 3alpha,7alpha,12alpha-trihydroxy-5beta-cholestan-27-al + H+ + NADPH
Compartment: mitochondrial matrix
Catalyst: Cyp27a1, steroid hydroxylase activity
Where:
  3alpha,7alpha,12alpha-trihydroxy-5beta-cholestan-27-al = 3alpha,7alpha,12alpha-trihydroxy-5beta-cholestan-26-al
References, PMID: 1708392, 9660774
Leads to: step 14

Step 14: 3alpha,7alpha,12alpha-trihydroxy-5beta-cholestan-27-al is oxidized to 3alpha,7alpha,12alpha-trihydroxy-5beta-cholestanoate (THCA)
Inputs: O2 + 3alpha,7alpha,12alpha-trihydroxy-5beta-cholestan-27-al + H+ + NADPH
Outputs: H2O + THCA + NADP+
Compartment: mitochondrial matrix
Catalyst: Cyp27a1, steroid hydroxylase activity
Where:
  THCA = 3alpha,7alpha,12alpha-trihydroxy-5beta-cholestan-26-oic acid
References, PMID: 1708392, 9660774

Step 15: THCA is conjugated with Coenzyme A (SLC27A5 BACS)
Inputs: CoA-SH + ATP + THCA
Outputs: PPi + AMP + 25(R) THCA-CoA
Compartment: cytosol
Catalyst: Slc27a5 [endoplasmic reticulum membrane], long-chain fatty acid-CoA ligase activity (EC 6.2.1.3)
Where:
  25(R) THCA-CoA = (25R)-3alpha,7alpha,12alpha-trihydroxy-5beta-cholestan-26-oyl-CoA
References, PMID: 10479480, 10749848, 11980911

Step 16: THCA is conjugated with Coenzyme A (SLC27A2 VLCS)
Inputs: CoA-SH + ATP + THCA
Outputs: PPi + AMP + 25(R) THCA-CoA
Compartment: cytosol
Catalyst: Slc27a2 [endoplasmic reticulum membrane], long-chain fatty acid-CoA ligase activity (EC 6.2.1.3)
References, PMID: 10479480, 10749848, 11980911

Step 17: 25(R) THCA-CoA => 25(S) THCA-CoA
Inputs: 25(R) THCA-CoA
Outputs: 25(S) THCA-CoA
Compartment: peroxisomal matrix
Catalyst: AMACR, alpha-methylacyl-CoA racemase activity (EC 5.1.99.4)
Where:
  25(S) THCA-CoA = (25S)-3alpha,7alpha,12alpha-trihydroxy-5beta-cholestanoyl-CoA
References, PMID: 10655068, 11060344, 7649182
Leads to: step 18

Step 18: 25(S) THCA-CoA + O2 => THCA-CoA + H2O2
Inputs: 25(S) THCA-CoA + O2
Outputs: THCA-CoA + H2O2
Compartment: peroxisomal matrix
Catalyst: ACOX2:FAD, acyl-CoA oxidase activity (EC 1.3.3.6)
Where:
  THCA-CoA = 3alpha,7alpha,12alpha-trihydroxy-5beta-cholest-24-en-26-oyl-CoA
References, PMID: 8943006, 8387517
Leads to: step 19

Step 19: 3alpha,7alpha,12alpha-trihydroxy-5beta-cholest-24-enoyl-CoA + H2O => (24R, 25R) 3alpha,7alpha,12alpha,24-tetrahydroxy-5beta-cholestanoyl-CoA
Inputs: H2O + THCA-CoA
Outputs: (24R, 25R) 3alpha,7alpha,12alpha,24-tetrahydroxy-5beta-cholestanoyl-CoA
Compartment: peroxisomal matrix
Catalyst: HSD17B4 dimer, 3alpha,7alpha,12alpha-trihydroxy-5beta-cholest-24-enoyl-CoA hydratase activity (EC 4.2.1.107)
Where:
  (24R, 25R) 3alpha,7alpha,12alpha,24-tetrahydroxy-5beta-cholestanoyl-CoA = (24R,25R)-3alpha,7alpha,12alpha,24-tetrahydroxy-5beta-cholestan-26-oyl-CoA
References, PMID: 8902629, 16766224
Leads to: step 20

Step 20: (24R, 25R) 3alpha,7alpha,12alpha,24-tetrahydroxy-5beta-cholestanoyl-CoA is oxidized to 3alpha,7alpha,12alpha-trihydroxy-5beta-cholest-24-one-CoA
Inputs: NAD + (24R, 25R) 3alpha,7alpha,12alpha,24-tetrahydroxy-5beta-cholestanoyl-CoA
Outputs: H+ + 3alpha,7alpha,12alpha-trihydroxy-5beta-cholest-24-one-CoA + NADH
Compartment: peroxisomal matrix
Catalyst: HSD17B4 dimer, (3S)-3-hydroxyacyl-CoA dehydrogenase (NAD+) activity (EC 1.1.1.35)
Where:
  3alpha,7alpha,12alpha-trihydroxy-5beta-cholest-24-one-CoA = 3alpha,7alpha,12alpha-trihydroxy-24-oxo-5beta-cholestan-26-oyl-CoA
References, PMID: 8902629, 16766224
Follows, from another pathway: 25(R) TetraHCA-CoA => (24R, 25R) 3alpha,7alpha,12alpha,24-tetrahydroxy-5beta-cholestanoyl-CoA (in Synthesis of bile acids and bile salts via 24-hydroxycholesterol)
Leads to: step 21

Step 21: 3alpha,7alpha,12alpha-trihydroxy-5beta-cholan-24-one-CoA + CoASH => choloyl-CoA (3alpha,7alpha,12alpha-trihydroxy-5beta-cholan-24-one-CoA) + propionyl CoA
Inputs: CoA-SH + 3alpha,7alpha,12alpha-trihydroxy-5beta-cholest-24-one-CoA
Outputs: propionyl CoA + choloyl-CoA
Compartment: peroxisomal matrix
Catalyst: SCP2-1, propionyl-CoA C2-trimethyltridecanoyltransferase activity (EC 2.3.1.176)
References, PMID: 1703300, 10706581, 12543708
Leads to: step 23, step 22

Step 22: Hydrolysis of choloyl-CoA to cholate and CoASH
Inputs: choloyl-CoA + H2O
Outputs: CoA-SH + CCA
Compartment: peroxisomal matrix
Catalyst: ACOT8, acyl-CoA hydrolase activity (EC 3.1.2.10)
Where:
  CCA = cholate
References, PMID: 12543708, 11673457, 10092594

Step 23: Choloyl CoA reacts with glycine or taurine to form glycocholate or taurocholate
Inputs: choloyl-CoA + Gly, TAU
Outputs: CoA-SH + cholate bile salts
Compartment: peroxisomal matrix
Catalyst: BAAT, acyltransferase activity (EC 2.3)
Where:
  cholate bile salts = any of glycocholate, taurocholate
References, PMID: 12543708, 10884298, 8034703, 11980911

Step 24: CYP7A1 7-hydroxylates CHOL
Inputs: CHOL [endoplasmic reticulum membrane] + NADPH [cytosol] + O2 [cytosol] + H+ [cytosol]
Outputs: NADP+ [cytosol] + 7alpha-hydroxycholesterol [endoplasmic reticulum membrane] + H2O [cytosol]
Catalyst: Cytochrome P450 (CYP7A1 based) [endoplasmic reticulum membrane], cholesterol 7-alpha-monooxygenase activity (EC 1.14.14.23)
Inhibited by: NCOA1,2:RXRA:NR1H4:DCA,CDCA,LCHA [nucleoplasm]
Where:
  CHOL = cholesterol
  Cytochrome P450 (CYP7A1 based) = any of CYP7A1, CYP7B1
  NCOA1,2:RXRA:NR1H4:DCA,CDCA,LCHA = complex of NCOA2, A0A8I6APA0, RXRA, NR1H4:DCA,CDCA,LCHA
  NR1H4:DCA,CDCA,LCHA = complex of DCA,CDCA,LCHA, NR1H4
  DCA,CDCA,LCHA = any of DCA, CDCA, LCHA
  DCA = deoxycholate
  CDCA = chenodeoxycholate
  LCHA = lithocholate
References, PMID: 12543708, 12093894, 2384150
Follows, from another pathway: FXR binds bile acids (in Recycling of bile acids and salts)
Leads to: step 25

Step 25: 7alpha-hydroxycholesterol is oxidized and isomerized to 4-cholesten-7alpha-ol-3-one
Inputs: 7alpha-hydroxycholesterol [endoplasmic reticulum membrane] + NAD [cytosol]
Outputs: 4CHOL7aOLONE [endoplasmic reticulum membrane] + H+ [cytosol] + NADH [cytosol]
Catalyst: HSD3B7 [endoplasmic reticulum membrane], 3-beta-hydroxy-Delta5-steroid dehydrogenase (NAD+) activity (EC 1.1.1.145)
Where:
  4CHOL7aOLONE = 7alpha-hydroxycholest-4-en-3-one
References, PMID: 11067870, 12679481
Leads to: step 29, step 26

Step 26: CYP8B1 12-hydroxylates 4CHOL7aOLONE
Inputs: 4CHOL7aOLONE [endoplasmic reticulum membrane] + NADPH [cytosol] + O2 [cytosol] + H+ [cytosol]
Outputs: 4CHOL7a,12aDONE [endoplasmic reticulum membrane] + NADP+ [cytosol] + H2O [cytosol]
Catalyst: CYP8B1 [endoplasmic reticulum membrane], sterol 12-alpha-hydroxylase activity (EC 1.14.14.139)
Where:
  4CHOL7a,12aDONE = 7alpha,12alpha-dihydroxycholest-4-en-3-one
References, PMID: 10051404, 1400444
Leads to: step 27

Step 27: 4-cholesten-7alpha, 12alpha-diol-3-one is reduced to 5beta-cholesten-7alpha, 12alpha-diol-3-one
Inputs: 4CHOL7a,12aDONE [endoplasmic reticulum membrane] + NADPH [cytosol] + H+ [cytosol]
Outputs: NADP+ [cytosol] + 5beta-cholesten-7alpha, 12alpha-diol-3-one [cytosol]
Catalyst: AKR1D1 [cytosol], alcohol dehydrogenase (NADP+) activity (EC 1.1.1.2)
Where:
  5beta-cholesten-7alpha, 12alpha-diol-3-one = 7alpha,12alpha-dihydroxy-5beta-cholestan-3-one
References, PMID: 12543708, 7508385
Leads to: step 28

Step 28: 5Beta-cholesten-7alpha, 12alpha-diol-3-one is reduced to 5beta-cholestan-3alpha, 7alpha, 12alpha-triol
Inputs: NADPH + 5beta-cholesten-7alpha, 12alpha-diol-3-one + H+
Outputs: NADP+ + 5beta-cholestan-3alpha,7alpha,12alpha-triol
Compartment: cytosol
Catalyst: Aldo-keto reductase family, alcohol dehydrogenase (NADP+) activity (EC 1.1.1.2)
Where:
  5beta-cholestan-3alpha,7alpha,12alpha-triol = 5beta-cholestane-3alpha,7alpha,12alpha-triol
  Aldo-keto reductase family = any of AKR1C4 (Akr1c1), Homologues of AKR1C1
  Homologues of AKR1C1 = any of AKR1C1 (Akr1c3l1), Akr1c13, AKR1C1 (Akr1c13), AKR1C1 (Akr1c12l1), Akr1c19, AKR1C1 (Akr1c14), AKR1C1 (Akr1c3), AKR1C4 (Akr1c1), AKR1C1 (Akr1c12), AKR1C1 (Akr1c2)
References, PMID: 12543708, 11158055

Step 29: 4-cholesten-7alpha-ol-3-one is reduced to 5beta-cholestan-7alpha-ol-3-one
Inputs: 4CHOL7aOLONE [endoplasmic reticulum membrane] + NADPH [cytosol] + H+ [cytosol]
Outputs: NADP+ [cytosol] + 5beta-cholestan-7alpha-ol-3-one [cytosol]
Catalyst: AKR1D1 [cytosol], alcohol dehydrogenase (NADP+) activity (EC 1.1.1.2)
Where:
  5beta-cholestan-7alpha-ol-3-one = 7alpha-hydroxy-5beta-cholestan-3-one
References, PMID: 12543708, 7508385
Leads to: step 30

Step 30: 5beta-cholestan-7alpha-ol-3-one is reduced to 5beta-cholestan-3alpha, 7alpha-diol
Inputs: NADPH + H+ + 5beta-cholestan-7alpha-ol-3-one
Outputs: NADP+ + 5beta-cholestan-3alpha,7alpha-diol
Compartment: cytosol
Catalyst: Aldo-keto reductase family, alcohol dehydrogenase (NADP+) activity (EC 1.1.1.2)
Where:
  5beta-cholestan-3alpha,7alpha-diol = 5beta-cholestane-3alpha,7alpha-diol
References, PMID: 12543708, 11158055

Step 31: ABCB11 transports bile salts from cytosol to extracellular region
Inputs: bile salts [cytosol] + ATP [cytosol] + H2O [cytosol]
Outputs: bile salts [extracellular region] + ADP [cytosol] + Pi [cytosol]
Catalyst: ABCB11 [plasma membrane], ABC-type bile acid transporter activity
Where:
  bile salts = any of GCCA, GCDCA, TCCA, TCDCA
  GCCA = glycocholate
  GCDCA = glycochenodeoxycholate
  TCCA = taurocholate
  TCDCA = taurochenodeoxycholic acid
References, PMID: 16039748, 14699511, 12404240, 12404239
Follows, from another pathway: SLCO1A2 transports (in Transport of organic anions); SLCO1B3 transports ALB:(GCCA, TCCA) from extracellular region to cytosol (in Transport of organic anions); Transport (influx) of glycocholate and taurocholate by OATP-C (in Transport of organic anions); NTCP takes up bile salts and Na+ into the liver (in Recycling of bile acids and salts); Cytosolic chenodeoxycholoyl-CoA or choloyl-CoA are conjugated with glycine or taurine (in Recycling of bile acids and salts)

Members (28): A0A8I6APA0, Abcb11, Acot8, Acox2, Akr1c1, Akr1c12, Akr1c12l1, Akr1c13, Akr1c14, Akr1c19, Akr1c2, Akr1c3, Akr1c3l1, Akr1d1, Amacr, Baat, Cyp27a1, Cyp7a1, Cyp7b1, Cyp8b1, Hsd17b4, Hsd3b7, Ncoa2, Nr1h4, Rxra, Scp2, Slc27a2, Slc27a5